Biotin metabolism - Anoplopoma fimbria (sablefish)
KEGG pathway afb00780
Organism: Anoplopoma fimbria (sablefish) (Eukaryotes > Animals > Fishes > other Teleostei)
Projected from a reference pathway through KEGG orthologs, so not all of it need apply to this organism.
Class: Metabolism > Metabolism of cofactors and vitamins

Biotin (vitamin H or vitamin B7) is the essential cofactor of biotin-dependent carboxylases, such as pyruvate carboxylase and acetyl-CoA carboxylase. Mammals cannot synthesize biotin, while in bacteria, fungi, and plants it is synthesized from pimelate thioester through different pathways. In E. coli and many organisms, pimelate thioester is derived from malonyl-ACP. The pathway starts with the methylation to malonyl-ACP methyl ester, followed by the fatty acid chain elongation cycle to form pimeloyl-ACP methyl ester, which is then demethylated to form pimeloyl-ACP. Pimeloyl-ACP is converted to biotin through the final four steps in the biotin bicyclic ring assembly, which are conserved among biotin-producing organisms. In B. subtilis, biotin is derived from pimeloyl-ACP formed by oxidative cleavage of long-chain acyl-ACPs. Some bacteria synthesize biotin from pimeloyl-CoA derived from pimelate. Biotin is covalently attached to biotin-dependent carboxylase by biotin protein ligase, also known as holocarboxylase synthase in mammals, to form an active holocarboxylase. After degradation of the biotinylated carboxylase into biocytin, it is further degraded by biotinidase to release free biotin, which is recycled in holocarboxylase synthesis. Biotin is catabolized by beta-oxidation of the valeric acid side chain or oxidation of sulfur in the heterocyclic ring.

## Reactions
  Malonyl-[acp] methyl ester => 3-Ketoglutaryl-[acp] methyl ester. Malonyl-[acp] methyl ester + Malonyl-[acyl-carrier protein] <=> 3-Ketoglutaryl-[acp] methyl ester + CO2 + Acyl-carrier protein (R10115, EC 2.3.1.179). Catalysed by 3-oxoacyl-[acyl-carrier-protein] synthase II: oxsm (129097468).
  Glutaryl-[acp] methyl ester => 3-Ketopimeloyl-[acp] methyl ester. Glutaryl-[acp] methyl ester + Malonyl-[acyl-carrier protein] <=> 3-Ketopimeloyl-[acp] methyl ester + CO2 + Acyl-carrier protein (R10119, EC 2.3.1.179). Catalysed by 3-oxoacyl-[acyl-carrier-protein] synthase II: oxsm.
  Biotin => Biotinyl-5'-AMP. ATP + Biotin <=> Diphosphate + Biotinyl-5'-AMP (R01074, EC 6.3.4.10, 6.3.4.11, 6.3.4.15, 6.3.4.9). Catalysed by biotin---protein ligase: hlcs (129113453).
  Biotinyl-5'-AMP => Holo-[carboxylase]. Biotinyl-5'-AMP + Apo-[carboxylase] <=> AMP + Holo-[carboxylase] (R05145, EC 6.3.4.10, 6.3.4.11, 6.3.4.15, 6.3.4.9). Catalysed by biotin---protein ligase: hlcs.
  Biocytin => L-Lysine + Biotin. Biocytin + H2O <=> Biotin + L-Lysine (R01077, EC 3.5.1.12). Catalysed by biotinidase: btd (129097277).
